Starch biosynthesis in Pyrus ussuriensis x Pyrus communis

Class: Glycan biosynthesis. Proteins placed by automatic annotation (unreviewed entries).

Member: glucose-1-phosphate adenylyltransferase (EC 2.7.7.27). Genes: D8674_009846 (A0A5N5F956), D8674_009841 (A0A5N5FEH5), D8674_004156 (A0A5N5FNA4), D8674_018798 (A0A5N5G5X2), D8674_035738 (A0A5N5GIP6), D8674_042335 (A0A5N5GKL6), D8674_015458 (A0A5N5GVF5), D8674_017015 (A0A5N5HBV4), D8674_016928 (A0A5N5HCA6), D8674_026141 (A0A5N5I8R2)
  alpha-D-glucose 1-phosphate + ATP + H(+) = ADP-alpha-D-glucose + diphosphate [RHEA:12120]
Member: starch synthase (EC 2.4.1.21). Genes: D8674_001688 (A0A5N5F6T6), D8674_000510 (A0A5N5F910), D8674_010744 (A0A5N5FCC4), D8674_001950 (A0A5N5FCX2), D8674_001990 (A0A5N5FD12), D8674_002425 (A0A5N5FJL1), D8674_036187 (A0A5N5GJ24), D8674_027761 (A0A5N5ID62)
  [(1->4)-alpha-D-glucosyl](n) + ADP-alpha-D-glucose = [(1->4)-alpha-D-glucosyl](n+1) + ADP + H(+) [RHEA:18189]
Other members. Genes: D8674_031339 (A0A5N5EYA2), D8674_032249 (A0A5N5F109), D8674_000827 (A0A5N5F4L1), D8674_005726 (A0A5N5FS85), D8674_010904 (A0A5N5FX73), D8674_012122 (A0A5N5GE08), D8674_033126 (A0A5N5HQ24), D8674_009098 (A0A5N5HVA2)
